Pathway: Cysteine and methionine metabolism - Campylobacter sputorum
KEGG pathway cspf00270
Organism: Campylobacter sputorum (Prokaryotes > Bacteria > Campylobacterota > Campylobacter)
Genes are placed on KEGG's reference pathway by orthology. The organism may not use every step.
Class: Metabolism > Amino acid metabolism

Cysteine and methionine are sulfur-containing amino acids. Cysteine is synthesized from serine through different pathways in different organism groups. In bacteria and plants, cysteine is converted from serine (via acetylserine) by transfer of hydrogen sulfide. In animals, methionine-derived homocysteine is used as sulfur source and its condensation product with serine (cystathionine) is converted to cysteine. Cysteine is metabolized to pyruvate in multiple routes. Methionine is an essential amino acid, which animals cannot synthesize. In bacteria and plants, methionine is synthesized from aspartate. S-Adenosylmethionine (SAM), synthesized from methionine and ATP, is a methyl group donor in many important transfer reactions including DNA methylation for regulation of gene expression. SAM may also be used to regenerate methionine in the methionine salvage pathway.

[Cysteine biosynthesis, serine => cysteine (module M00021, complete in this genome)]
(1) L-Serine <=> O-Acetyl-L-serine. L-Serine + Acetyl-CoA <=> O-Acetyl-L-serine + CoA (R00586, EC 2.3.1.30). Catalysed by serine O-acetyltransferase: cysE (CSF_1137).
(2) O-Acetyl-L-serine + Hydrogen sulfide => L-Cysteine. O-Acetyl-L-serine + Hydrogen sulfide <=> L-Cysteine + Acetate (R00897, EC 2.5.1.47). Catalysed by cysteine synthase: cysK (CSF_0594).

[Methionine biosynthesis, aspartate => homoserine => methionine (module M00017, partly present)]
(1) L-Aspartate => 4-Phospho-L-aspartate. ATP + L-Aspartate <=> ADP + 4-Phospho-L-aspartate (R00480, EC 2.7.2.4). Catalysed by aspartate kinase: lysC (CSF_0438).
(2) 4-Phospho-L-aspartate => L-Aspartate 4-semialdehyde. L-Aspartate 4-semialdehyde + Orthophosphate + NADP+ <=> 4-Phospho-L-aspartate + NADPH + H+ (R02291, EC 1.2.1.11). Catalysed by aspartate-semialdehyde dehydrogenase: asd (CSF_1659).
(3) L-Aspartate 4-semialdehyde <=> L-Homoserine. L-Homoserine + NAD+ <=> L-Aspartate 4-semialdehyde + NADH + H+ (R01773, EC 1.1.1.3). Catalysed by homoserine dehydrogenase: hom (CSF_1515). Alternatively: L-Homoserine + NADP+ <=> L-Aspartate 4-semialdehyde + NADPH + H+ (R01775, EC 1.1.1.3). Catalysed by homoserine dehydrogenase: hom.
(4) L-Homoserine <=> O-Succinyl-L-homoserine. Succinyl-CoA + L-Homoserine <=> CoA + O-Succinyl-L-homoserine (R01777, EC 2.3.1.46). Catalysed by homoserine O-acetyltransferase/O-succinyltransferase: metX (CSF_0383).
(5) O-Succinyl-L-homoserine => L-Cystathionine. Reaction R03260. No gene is listed for this step.
(6) From the product of step 3: L-Homoserine => O-Phospho-L-homoserine. ATP + L-Homoserine <=> ADP + O-Phospho-L-homoserine (R01771, EC 2.7.1.39). Catalysed by homoserine kinase: thrB (CSF_0220).
(7) O-Phospho-L-homoserine => L-Cystathionine. Reaction R13363. No gene is listed for this step.
(8) L-Cystathionine => L-Homocysteine. L-Cystathionine + H2O <=> L-Homocysteine + Ammonia + Pyruvate (R01286, EC 4.4.1.13). Catalysed by cysteine-S-conjugate beta-lyase: CSF_0031.
(9) L-Homocysteine => L-Methionine. 5-Methyltetrahydropteroyltri-L-glutamate + L-Homocysteine <=> Tetrahydropteroyltri-L-glutamate + L-Methionine (R04405, EC 2.1.1.14). Catalysed by 5-methyltetrahydropteroyltriglutamate--homocysteine methyltransferase: metE (CSF_0782).

[Further reactions]
  L-Methionine => S-Adenosyl-L-methionine. Orthophosphate + Diphosphate + S-Adenosyl-L-methionine <=> ATP + L-Methionine + H2O (R00177, EC 2.5.1.6). Catalysed by S-adenosylmethionine synthetase: metK (CSF_0844).
  5'-Methylthioadenosine => 5-Methylthio-D-ribose. 5'-Methylthioadenosine + H2O <=> Adenine + 5-Methylthio-D-ribose (R01401, EC 3.2.2.9). Catalysed by adenosylhomocysteine/aminodeoxyfutalosine nucleosidase: pfs (CSF_1509).
  5'-Methylthioadenosine => S-Methyl-5-thio-D-ribose 1-phosphate. 5'-Methylthioadenosine + Orthophosphate <=> Adenine + S-Methyl-5-thio-D-ribose 1-phosphate (R01402, EC 2.4.2.28). Catalysed by purine-nucleoside/S-methyl-5'-thioadenosine phosphorylase / adenosine deaminase: CSF_0972.
  S-Adenosyl-L-homocysteine => S-Ribosyl-L-homocysteine. S-Adenosyl-L-homocysteine + H2O <=> S-Ribosyl-L-homocysteine + Adenine (R00194, EC 3.2.2.9). Catalysed by adenosylhomocysteine/aminodeoxyfutalosine nucleosidase: pfs.
  S-Ribosyl-L-homocysteine => L-Homocysteine. S-Ribosyl-L-homocysteine <=> (S)-4,5-Dihydroxypentane-2,3-dione + L-Homocysteine (R01291, EC 4.4.1.21). Catalysed by S-ribosylhomocysteine lyase: luxS (CSF_0881).
  Methanethiol => L-Methionine. O-Acetyl-L-homoserine + Methanethiol <=> L-Methionine + Acetate (R00651, EC 2.5.1.49). Catalysed by O-acetylhomoserine (thiol)-lyase: metY (CSF_0592).
  L-Homoserine => O-Acetyl-L-homoserine. Acetyl-CoA + L-Homoserine <=> CoA + O-Acetyl-L-homoserine (R01776, EC 2.3.1.31). Catalysed by homoserine O-acetyltransferase/O-succinyltransferase: metX.
  O-Acetyl-L-homoserine => L-Homocysteine. O-Acetyl-L-homoserine + Hydrogen sulfide <=> L-Homocysteine + Acetate (R01287, EC 2.5.1.49). Catalysed by O-acetylhomoserine (thiol)-lyase: metY.
  O-Acetyl-L-homoserine => L-Homocysteine. O-Acetyl-L-homoserine + Thiosulfate + Thioredoxin + H+ <=> L-Homocysteine + Sulfite + Thioredoxin disulfide + Acetate (R02026). Catalysed by O-acetylhomoserine (thiol)-lyase: metY.
  2-Oxobutanoate <=> (S)-2-Aminobutanoate. (S)-2-Aminobutanoate + 2-Oxoglutarate <=> 2-Oxobutanoate + L-Glutamate (R10991, EC 2.6.1.42). Catalysed by branched-chain amino acid aminotransferase: ilvE (CSF_0310).
  L-Cysteine <=> Pyruvate. L-Cysteine + H2O <=> Hydrogen sulfide + Pyruvate + Ammonia (R00782, EC 4.4.1.13). Catalysed by cysteine-S-conjugate beta-lyase: CSF_0031.
  3-Sulfino-L-alanine => 3-Sulfinylpyruvate. 3-Sulfino-L-alanine + 2-Oxoglutarate <=> 3-Sulfinylpyruvate + L-Glutamate (R02619, EC 2.6.1.1). Catalysed by aspartate aminotransferase: aspB (CSF_1139).
  L-Cysteine <=> Mercaptopyruvate. L-Cysteine + 2-Oxoglutarate <=> Mercaptopyruvate + Glutamate (R00896, EC 2.6.1.1). Catalysed by aspartate aminotransferase: aspB.
  L-Cysteate <=> 3-Sulfopyruvate. L-Cysteate + 2-Oxoglutarate <=> 3-Sulfopyruvate + L-Glutamate (R02433, EC 2.6.1.1). Catalysed by aspartate aminotransferase: aspB.
  L-Cystine => Thiocysteine. L-Cystine + H2O <=> Pyruvate + Ammonia + Thiocysteine (R02408, EC 4.4.1.13). Catalysed by cysteine-S-conjugate beta-lyase: CSF_0031.
  L-Serine => Dehydroalanine. L-Serine <=> Dehydroalanine + H2O (R00590, EC 4.3.1.17). Catalysed by L-serine dehydratase: sdaA (CSF_1495).
  O-Phospho-L-serine <=> 3-Phosphonooxypyruvate. O-Phospho-L-serine + 2-Oxoglutarate <=> 3-Phosphonooxypyruvate + L-Glutamate (R04173, EC 2.6.1.52). Catalysed by phosphoserine aminotransferase: serC (CSF_1458).
  3-Phosphonooxypyruvate <=> 3-Phospho-D-glycerate. 3-Phospho-D-glycerate + NAD+ <=> 3-Phosphonooxypyruvate + NADH + H+ (R01513, EC 1.1.1.95). Catalysed by D-3-phosphoglycerate dehydrogenase / 2-oxoglutarate reductase: serA (CSF_0333).
  O-Phospho-L-serine => L-Cysteine. O-Phospho-L-serine + Hydrogen sulfide <=> L-Cysteine + Orthophosphate (R07274, EC 2.5.1.47). Catalysed by cysteine synthase: cysK.

[Compounds on the reference map, across all species]
S-Adenosyl-L-methionine; S-Adenosyl-L-homocysteine; Pyruvate; L-Alanine; L-Aspartate; Glutathione; Sulfate; L-Serine; L-Methionine; Sulfite; L-Cysteine; 2-Oxobutanoate; L-Homocysteine; 5'-Methylthioadenosine; 3-Phospho-D-glycerate; L-Homoserine; Hydrogen sulfide; Methanethiol; L-Aspartate 4-semialdehyde; L-Cystine; L-Cysteate; 3-Sulfino-L-alanine; D-Cysteine; Mercaptopyruvate; O-Acetyl-L-serine; O-Phospho-L-serine; O-Acetyl-L-homoserine; O-Phospho-L-homoserine; O-Succinyl-L-homoserine; S-Adenosylmethioninamine; 4-Methylthio-2-oxobutanoic acid; 1-Aminocyclopropane-1-carboxylate; L-Homocystine; Thiocysteine; Dehydroalanine; L-Cystathionine; (S)-2-Aminobutanoate; L-Methionine S-oxide; 4-Phospho-L-aspartate; 5-Methylthio-D-ribose; N-Formylmethionine; 3-Phosphonooxypyruvate; S-Inosyl-L-homocysteine; S-Ribosyl-L-homocysteine; S-Methyl-5-thio-D-ribose 1-phosphate; S-Methyl-5-thio-D-ribulose 1-phosphate; Nicotianamine; Aminoacyl-L-methionine; S-Glutathionyl-L-cysteine; 3-Sulfinylpyruvate; 3-Sulfopyruvate; 3-Mercaptolactate; S-Sulfo-L-cysteine; Ethylene; 3-(Methylthio)propanoate; Sulfur dioxide; 1-Deoxy-D-xylulose 5-phosphate; HSO3-; (S)-3-Sulfolactate; (2R)-3-Sulfolactate; 1,2-Dihydroxy-5-(methylthio)pent-1-en-3-one; 2,3-Diketo-5-methylthiopentyl-1-phosphate; 2-Hydroxy-3-keto-5-methylthiopentenyl-1-phosphate; N-Acyl-L-homoserine lactone; 5'-S-Methyl-5'-thioinosine; gamma-L-Glutamyl-L-2-aminobutyrate; Ophthalmate; S-Methyl-1-thio-D-xylulose 5-phosphate

[Modules complete in this genome]
  Cysteine biosynthesis, serine => cysteine (M00021)

[Related pathways]
  Glycolysis / Gluconeogenesis; Alanine, aspartate and glutamate metabolism; Glycine, serine and threonine metabolism; Valine, leucine and isoleucine biosynthesis; Taurine and hypotaurine metabolism; Glutathione metabolism; Pyruvate metabolism; Propanoate metabolism; Pantothenate and CoA biosynthesis; Terpenoid backbone biosynthesis; Sulfur metabolism
